Amino acids and related molecules in Bacillus acidiceler DSM 18954
Subsystem of EMBL GEMs Bacillus acidiceler DSM 18954, a genome-scale metabolic model of Bacillus acidiceler DSM 18954. It holds 23 reactions and 22 genes.
The model file names no subsystems; reactions are grouped by the subsystem or pathway that their identifiers have in BiGG, VMH, KEGG or MetaCyc, so a group may be only a fragment of its pathway.

1. Tetrahydrodipicolinate acetyltransferase, EC 2.3.1.-, 2.3.1.89
   Acetyl-CoA + H2O + 2,3,4,5-Tetrahydrodipicolinate -> Coenzyme A + N Acetyl L 2 amino 6 oxopimelate  (cytosol)
   Genes: dapD [WP_088013918_1]

2. Acetyl L L diaminopimelate aminotransferase
   L-Glutamate + N Acetyl L 2 amino 6 oxopimelate -> 2-Oxoglutarate + N6 Acetyl LL 2 6 diaminopimelate  (cytosol)
   Genes: B6K90_RS16770 [WP_088013904_1]

3. N6 acetyl LL 2 6 diaminoheptanedioate amidohydrolase
   H2O + N6 Acetyl LL 2 6 diaminopimelate <-> LL-2,6-Diaminoheptanedioate + Acetate  (cytosol)
   Genes: B6K90_RS16855 [WP_088013919_1]

4. Ornithine transaminase, EC 2.6.1.13
   2-Oxoglutarate + L Ornithine -> L-Glutamate + L-Glutamate 5-semialdehyde  (cytosol)
   Genes: B6K90_RS13335 [WP_088013265_1]

5. Histidinol phosphate transaminase, EC 2.6.1.9
   L-Glutamate + 3-(Imidazol-4-yl)-2-oxopropyl phosphate -> 2-Oxoglutarate + H+ + L-Histidinol phosphate  (cytosol)
   Genes: hisH [WP_088012822_1] or hisC [WP_088012855_1]

6. Ornithine transacetylase, EC 2.3.1.35
   N2-Acetyl-L-ornithine + L-Glutamate <-> N-Acetyl-L-glutamate + L Ornithine  (cytosol)
   Genes: argJ [WP_088011726_1]

7. Ornithine carbamoyltransferase, EC 2.1.3.3
   Carbamoyl phosphate + L Ornithine <-> L-Citrulline + H+ + Phosphate  (cytosol)
   Genes: argF [WP_088012161_1]

8. Arginase, EC 3.5.3.1
   L-Arginine + H2O -> Urea + L Ornithine  (cytosol)
   Genes: rocF [WP_088014518_1]

9. Dihydroxy acid dehydratase  2 3 dihydroxy 3 methylpentanoate
   (R)-2,3-Dihydroxy-3-methylpentanoate -> H2O + R 2 Oxo 3 methylpentanoate  (cytosol)
   Genes: ilvD [WP_088011706_1]

10. Isoleucine dehydrogenase, EC 1.4.1.20, 1.4.1.9
   H2O + L-Isoleucine + Nicotinamide adenine dinucleotide <-> H+ + Nicotinamide adenine dinucleotide - reduced + Ammonium + R 2 Oxo 3 methylpentanoate  (cytosol)
   Genes: bcd [WP_088010905_1]

11. 2 3 diketo 5 methylthiopentyl 1 phosphate enolase, EC 3.1.3.77, 5.3.2.5
   2,3-diketo-5-methylthio-1-phosphopentane <-> H+ + 2 hydroxy 3 keto 5 methylthiopentenyl 1 phosphate  (cytosol)
   Genes: B6K90_RS21320 [WP_088014738_1]

12. 2 hydroxy 3 keto 5 methylthiopentenyl 1 phosphate phophatase
   H2O + 2 hydroxy 3 keto 5 methylthiopentenyl 1 phosphate -> H+ + Phosphate + 1 2 dihydroxy 3 keto 5 methylthiopentene  (cytosol)
   Genes: B6K90_RS21315 [WP_088014737_1]

13. 3 hydroxyisobutyrate dehydrogenase
   Nicotinamide adenine dinucleotide + 3-Hydroxy-2-methylpropanoate -> H+ + Nicotinamide adenine dinucleotide - reduced + 2R 2 Methyl 3 oxopropanoate  (cytosol)

14. Imidazole glycerol 3 phosphate synthase, EC 2.4.2.-, 4.1.3.-, 4.3.2.
   L-Glutamine + 5-[(5-phospho-1-deoxyribulos-1-ylamino)methylideneamino]-1-(5-phosphoribosyl)imidazole-4-carboxamide -> 5-Amino-1-(5-Phospho-D-ribosyl)imidazole-4-carboxamide + D-erythro-1-(Imidazol-4-yl)glycerol 3-phosphate + L-Glutamate + 2 H+  (cytosol)
   Genes: hisF [WP_088012819_1]

15. Imidazoleglycerol phosphate dehydratase, EC 4.2.1.19
   D-erythro-1-(Imidazol-4-yl)glycerol 3-phosphate + H+ -> H2O + 3-(Imidazol-4-yl)-2-oxopropyl phosphate  (cytosol)
   Genes: hisB [WP_088012824_1]

16. Imidazolonepropionase, EC 3.5.2, 3.5.2.7
   H2O + 4-Imidazolone-5-propanoate -> N-Formimidoyl-L-glutamate  (cytosol)
   Genes: hutI [WP_088011936_1]

17. Formimidoylglutamase, EC 3.5.3.8
   H2O + N-Formimidoyl-L-glutamate -> L-Glutamate + Formamide  (cytosol)
   Genes: WP_088011745.1

18. Methylmalonate semialdehyde dehydrogenase  acylating
   Coenzyme A + Nicotinamide adenine dinucleotide + S Methylmalonate semialdehyde -> CO2 + Nicotinamide adenine dinucleotide - reduced + Propanoyl-CoA  (cytosol)
   Genes: B6K90_RS06590 [WP_088011955_1]

19. Phosphoribosyl AMP cyclohydrolase, EC 3.5.4.19
   H+ + H2O + 1-(5-Phosphoribosyl)-AMP -> 1-(5-Phosphoribosyl)-5-[(5-phosphoribosylamino)methylideneamino]imidazole-4-carboxamide  (cytosol)
   Genes: hisIE [WP_088012817_1]

20. Tryptophanase  L cysteine, EC 4.4.1.1, 4.4.1.28, 4.4.1.8
   L-Cysteine + H2O -> H+ + Hydrogen sulfide + Ammonium + Pyruvate  (cytosol)
   Genes: B6K90_RS01240 [WP_088010724_1]

21. 2 keto 4 methylthiobutyrate transamination
   L-Aspartate + 2-keto-4-methylthiobutyrate -> L-Methionine + Oxaloacetate  (cytosol)
   Genes: B6K90_RS21325 [WP_088014739_1]

22. L methionine S oxide reductase  H2O2
   Hydrogen peroxide + L-Methionine -> H2O + L Methionine S oxide  (cytosol)
   Genes: msrA [WP_088014559_1]

23. L methionine S oxide reductase  trdrd, EC 1.8.4.13, 1.8.4.14
   Reduced thioredoxin + L Methionine S oxide -> H2O + L-Methionine + Oxidized thioredoxin  (cytosol)
   Genes: msrA [WP_088014559_1]

Genes: B6K90_RS16855, dapD, B6K90_RS16770, rocF, ilvD, B6K90_RS21320, WP_088011745.1, B6K90_RS21315, hisH, hisC, hisF, hisB, bcd, hutI, msrA, B6K90_RS06590, argF, B6K90_RS13335, argJ, hisIE, B6K90_RS01240, B6K90_RS21325